(S)-allantoin degradation in Mycolicibacterium arabiense

Class: Nitrogen metabolism. Proteins placed by automatic annotation (unreviewed entries).

Sub-pathway: (S)-ureidoglycolate from allantoate (aminidohydrolase route)
Step 1 of 1: allantoicase (EC 3.5.3.4). Genes: alc (MARA_20070, A0A7I7RX74)
  allantoate + H2O = (S)-ureidoglycolate + urea [RHEA:11016]
